One subsystem of EMBL GEMs Faecalibaculum rodentium Alo17, a genome-scale metabolic model of Faecalibaculum rodentium Alo17: 4 reactions.
The model file names no subsystems; reactions are grouped by the subsystem or pathway that their identifiers have in BiGG, VMH, KEGG or MetaCyc, so a group may be only a fragment of its pathway.

1. Galactosyltransferase LPS O antigen biosynthesis
   Undecaprenyl phosphate + UDPgalactose → UMP + Undecaprenyl-diphosphate-galactose  (cytosol)

2. Rhamnosyl transferase LPS O antigen biosynthesis
   DTDP-L-rhamnose + Undecaprenyl-diphosphate-galactose → DTDP + H+ + Undecaprenyl-diphosphate-galactose-rhamnose  (cytosol)

3. Mannosyl transferase LPS O antigen biosynthesis
   GDP-D-mannose + Undecaprenyl-diphosphate-galactose-rhamnose → GDP + H+ + Undecaprenyl-diphosphate-galactose-rhamnose-mannose  (cytosol)

4. Abequosyl transferase LPS O antigen biosynthesis
   Undecaprenyl-diphosphate-galactose-rhamnose-mannose + CDP-abequose → CDP + H+ + Undecaprenyl diphosphate galactose-rhamnose-mannose-abequose  (cytosol)

Subsystem: Lipopolysaccharide Biosynthesis / Recycling